Prephenate biosynthesis in Alkanindiges hydrocarboniclasticus

Class: Metabolic intermediate biosynthesis. Proteins placed by automatic annotation (unreviewed entries).

Sub-pathway: prephenate from chorismate
Step 1 of 1: chorismate mutase (EC 5.4.99.5); prephenate dehydratase (EC 4.2.1.51). Genes: BKE30_00330 (A0A1S8CZ36)
  chorismate = prephenate [RHEA:13897]
  prephenate + H(+) = 3-phenylpyruvate + CO2 + H2O [RHEA:21648]
